# Cell cycle organisation > mitosis and meiosis > meiotic recombination > meiotic crossover > class II interference-insensitive crossover pathway > MUS81-dependent pathway

Organism: Brassica rapa
Source: MapMan bin assignment (PLAZA 5.0)

Cell cycle organisation > mitosis and meiosis > meiotic recombination > meiotic crossover > class II interference-insensitive crossover pathway > MUS81-dependent pathway > MUS81-EME1 Holliday junction cleavage heterodimer (3):
- BraA04t17279Z
- BraA09t38244Z
- BraA09t41166Z

Identifier: 13.3.5.5.2.1
Parent bin: Cell cycle organisation > mitosis and meiosis > meiotic recombination > meiotic crossover > class II interference-insensitive crossover pathway
Child terms with annotated genes: Cell cycle organisation > mitosis and meiosis > meiotic recombination > meiotic crossover > class II interference-insensitive crossover pathway > MUS81-dependent pathway > MUS81-EME1 Holliday junction cleavage heterodimer (3)
